7,8-dihydroneopterin triphosphate biosynthesis in Clostridium isatidis

Class: Cofactor biosynthesis. Proteins placed by automatic annotation (unreviewed entries).

Sub-pathway: 7,8-dihydroneopterin triphosphate from GTP
Step 1 of 1: GTP cyclohydrolase I (EC 3.5.4.16). Genes: folE (BEN51_03045, A0A343JAD2)
  GTP + H2O = 7,8-dihydroneopterin 3'-triphosphate + formate + H(+) [RHEA:17473]
